Pathway: Porphyrin metabolism - Edaphobacter paludis
KEGG pathway epl00860
Organism: Edaphobacter paludis (Prokaryotes > Bacteria > Acidobacteriota > Edaphobacter)
Genes are placed on KEGG's reference pathway by orthology. The organism may not use every step.
Only part of this genome's gene assignments is listed here.
Class: Metabolism > Metabolism of cofactors and vitamins

Porphyrins are a group of chemical compounds with the backbone ring structure consisting of four linked pyrrole units. Metal complexes of porphyrins, as well as those of corrinoids with the one-carbon shorter ring structure, play important biological roles. They include iron-containing heme, magnesium-containing chlorophyll, nickel-containing coenzyme F430 and cobalt-containing cobamide (such as vitamin B12 coenzyme) as shown in this map.

Heme biosynthesis, plants and bacteria, glutamate => heme (module M00121, partly present)
Step 1: L-Glutamate => L-Glutamyl-tRNA(Glu). tRNA(Glu) + L-Glutamate + ATP <=> L-Glutamyl-tRNA(Glu) + Diphosphate + AMP (R05578, EC 6.1.1.17). Catalysed by glutamyl-tRNA synthetase: gltX (P4G45_06530).
Step 2: L-Glutamyl-tRNA(Glu) => (S)-4-Amino-5-oxopentanoate. L-Glutamyl-tRNA(Glu) + NADPH + H+ <=> (S)-4-Amino-5-oxopentanoate + tRNA(Glu) + NADP+ (R04109, EC 1.2.1.70). Catalysed by glutamyl-tRNA reductase: hemA (P4G45_09980).
Step 3: (S)-4-Amino-5-oxopentanoate => 5-Aminolevulinate. 5-Aminolevulinate <=> (S)-4-Amino-5-oxopentanoate (R02272, EC 5.4.3.8). Catalysed by glutamate-1-semialdehyde 2,1-aminomutase: hemL (P4G45_15255).
Step 4: 5-Aminolevulinate => Porphobilinogen. 2 5-Aminolevulinate <=> Porphobilinogen + 2 H2O (R00036, EC 4.2.1.24). Catalysed by porphobilinogen synthase: hemB (P4G45_00350).
Step 5: Porphobilinogen => Hydroxymethylbilane. 4 Porphobilinogen + H2O <=> Hydroxymethylbilane + 4 Ammonia (R00084, EC 2.5.1.61). Catalysed by hydroxymethylbilane synthase: hemC (P4G45_09990).
Step 6: Hydroxymethylbilane => Uroporphyrinogen III. Reaction R03165.
Step 7: Uroporphyrinogen III => Coproporphyrinogen III. Uroporphyrinogen III <=> Coproporphyrinogen III + 4 CO2 (R03197, EC 4.1.1.37). Catalysed by uroporphyrinogen decarboxylase: hemE (P4G45_15375).
Step 8: Coproporphyrinogen III => Protoporphyrinogen IX. Reaction R03220 or R06895.
Step 9: Protoporphyrinogen IX => Protoporphyrin. Protoporphyrinogen IX + 3 Oxygen <=> Protoporphyrin + 3 Hydrogen peroxide (R03222, EC 1.3.3.4). Catalysed by protoporphyrinogen/coproporphyrinogen III oxidase: hemG (P4G45_15385).
Step 10: Protoporphyrin => Heme. Protoporphyrin + Fe2+ <=> Heme + 2 H+ (R00310, EC 4.98.1.1). Catalysed by protoporphyrin/coproporphyrin ferrochelatase: hemH (P4G45_15380).

Siroheme biosynthesis, glutamyl-tRNA => siroheme (module M00846, partly present)
Step 1: L-Glutamyl-tRNA(Glu) => (S)-4-Amino-5-oxopentanoate. Reaction R04109 (hemA), as in step 2 of module M00121.
Step 2: (S)-4-Amino-5-oxopentanoate => 5-Aminolevulinate. Reaction R02272 (hemL), as in step 3 of module M00121.
Step 3: 5-Aminolevulinate => Porphobilinogen. Reaction R00036 (hemB), as in step 4 of module M00121.
Step 4: Porphobilinogen => Hydroxymethylbilane. Reaction R00084 (hemC), as in step 5 of module M00121.
Step 5: Hydroxymethylbilane => Uroporphyrinogen III. Reaction R03165.
Step 6: Uroporphyrinogen III => Precorrin 2. 2 S-Adenosyl-L-methionine + Uroporphyrinogen III <=> 2 S-Adenosyl-L-homocysteine + Precorrin 2 (R03194, EC 2.1.1.107). Catalysed by uroporphyrin-III C-methyltransferase / precorrin-2 dehydrogenase / sirohydrochlorin ferrochelatase: cobA (P4G45_11785).
Step 7: Precorrin 2 => Sirohydrochlorin. Precorrin 2 + NAD+ <=> Sirohydrochlorin + NADH + H+ (R03947, EC 1.3.1.76). Catalysed by uroporphyrin-III C-methyltransferase / precorrin-2 dehydrogenase / sirohydrochlorin ferrochelatase: cobA.
Step 8: Sirohydrochlorin => Siroheme. Siroheme + 2 H+ <=> Fe2+ + Sirohydrochlorin (R02864, EC 4.99.1.4). Catalysed by uroporphyrin-III C-methyltransferase / precorrin-2 dehydrogenase / sirohydrochlorin ferrochelatase: cobA.

Heme biosynthesis, bacteria, glutamyl-tRNA => coproporphyrin III => heme (module M00926, partly present)
Step 1: L-Glutamyl-tRNA(Glu) => (S)-4-Amino-5-oxopentanoate. Reaction R04109 (hemA), as in step 2 of module M00121.
Step 2: (S)-4-Amino-5-oxopentanoate => 5-Aminolevulinate. Reaction R02272 (hemL), as in step 3 of module M00121.
Step 3: 5-Aminolevulinate => Porphobilinogen. Reaction R00036 (hemB), as in step 4 of module M00121.
Step 4: Porphobilinogen => Hydroxymethylbilane. Reaction R00084 (hemC), as in step 5 of module M00121.
Step 5: Hydroxymethylbilane => Uroporphyrinogen III. Reaction R03165.
Step 6: Uroporphyrinogen III => Coproporphyrinogen III. Reaction R03197 (hemE), as in step 7 of module M00121.
Step 7: Coproporphyrinogen III => Coproporphyrin III. Coproporphyrinogen III + 3 Oxygen <=> Coproporphyrin III + 3 Hydrogen peroxide (R04178, EC 1.3.3.15). Catalysed by protoporphyrinogen/coproporphyrinogen III oxidase: hemG.
Step 8: Coproporphyrin III => Fe-coproporphyrin III. Fe-coproporphyrin III + 2 H+ <=> Coproporphyrin III + Fe2+ (R11329, EC 4.99.1.9). Catalysed by protoporphyrin/coproporphyrin ferrochelatase: hemH.
Step 9: Fe-coproporphyrin III => Heme. Reaction R11522.

Further reactions
* Uroporphyrinogen I => Coproporphyrinogen I. Uroporphyrinogen I <=> Coproporphyrinogen I + 4 CO2 (R04972, EC 4.1.1.37). Catalysed by uroporphyrinogen decarboxylase: hemE.
* Fe2+ => Fe3+. Oxygen + 4 Fe2+ + 4 H+ <=> 4 Fe3+ + 2 H2O (R00078, EC 1.16.3.1). Catalysed by bacterioferritin: P4G45_15550.
* Bilirubin beta-diglucuronide => D-Urobilinogen. Bilirubin beta-diglucuronide + 2 H2O + 3 Reduced acceptor <=> D-Urobilinogen + 2 D-Glucuronate + 3 Acceptor (R04979, EC 3.2.1.31). Catalysed by beta-glucuronidase: P4G45_07505.
* Heme => Heme O. Heme + H2O + trans,trans-Farnesyl diphosphate <=> Heme O + Diphosphate (R07411, EC 2.5.1.141). Catalysed by heme o synthase: cyoE (P4G45_07825).
